# Phenylalanine, tyrosine and tryptophan biosynthesis - Comamonas serinivorans
KEGG pathway cser00400
Organism: Comamonas serinivorans (Prokaryotes > Bacteria > Betaproteobacteria > Comamonas)
Projected from a reference pathway through KEGG orthologs, so not all of it need apply to this organism.
Class: Metabolism > Amino acid metabolism

## Shikimate pathway, phosphoenolpyruvate + erythrose-4P => chorismate (module M00022, complete in this genome)
1. Phosphoenolpyruvate + D-Erythrose 4-phosphate => 2-Dehydro-3-deoxy-D-arabino-heptonate 7-phosphate. Phosphoenolpyruvate + D-Erythrose 4-phosphate + H2O <=> 2-Dehydro-3-deoxy-D-arabino-heptonate 7-phosphate + Orthophosphate (R01826, EC 2.5.1.54). Catalysed by 3-deoxy-7-phosphoheptulonate synthase: CCO03_00255, CCO03_03140.
2. 2-Dehydro-3-deoxy-D-arabino-heptonate 7-phosphate => 3-Dehydroquinate. 2-Dehydro-3-deoxy-D-arabino-heptonate 7-phosphate <=> 3-Dehydroquinate + Orthophosphate (R03083, EC 4.2.3.4). Catalysed by 3-dehydroquinate synthase: CCO03_16155.
3. 3-Dehydroquinate <=> 3-Dehydroshikimate. 3-Dehydroquinate <=> 3-Dehydroshikimate + H2O (R03084, EC 4.2.1.10). Catalysed by 3-dehydroquinate dehydratase II: CCO03_06135.
4. 3-Dehydroshikimate <=> Shikimate. Shikimate + NADP+ <=> 3-Dehydroshikimate + NADPH + H+ (R02413, EC 1.1.1.25). Catalysed by shikimate dehydrogenase: CCO03_03065.
5. Shikimate => Shikimate 3-phosphate. ATP + Shikimate <=> ADP + Shikimate 3-phosphate (R02412, EC 2.7.1.71). Catalysed by shikimate kinase: CCO03_16160.
6. Shikimate 3-phosphate <=> 5-O-(1-Carboxyvinyl)-3-phosphoshikimate. Phosphoenolpyruvate + Shikimate 3-phosphate <=> Orthophosphate + 5-O-(1-Carboxyvinyl)-3-phosphoshikimate (R03460, EC 2.5.1.19). Catalysed by 3-phosphoshikimate 1-carboxyvinyltransferase: CCO03_17225.
7. 5-O-(1-Carboxyvinyl)-3-phosphoshikimate => Chorismate. 5-O-(1-Carboxyvinyl)-3-phosphoshikimate <=> Chorismate + Orthophosphate (R01714, EC 4.2.3.5). Catalysed by chorismate synthase: CCO03_08960.

## Tryptophan biosynthesis, chorismate => tryptophan (module M00023, complete in this genome)
1. Chorismate => Anthranilate. Chorismate + Ammonia <=> Anthranilate + Pyruvate + H2O (R00985, EC 4.1.3.27). Catalysed by anthranilate synthase component I: CCO03_02670; anthranilate synthase component II: CCO03_02675. Alternatively: Chorismate + L-Glutamine <=> Anthranilate + Pyruvate + L-Glutamate (R00986, EC 4.1.3.27). Catalysed by anthranilate synthase component I: CCO03_02670; anthranilate synthase component II: CCO03_02675.
2. Anthranilate <=> N-(5-Phospho-D-ribosyl)anthranilate. N-(5-Phospho-D-ribosyl)anthranilate + Diphosphate <=> Anthranilate + 5-Phospho-alpha-D-ribose 1-diphosphate (R01073, EC 2.4.2.18). Catalysed by anthranilate phosphoribosyltransferase: CCO03_02685.
3. N-(5-Phospho-D-ribosyl)anthranilate <=> 1-(2-Carboxyphenylamino)-1-deoxy-D-ribulose 5-phosphate (R03509, EC 5.3.1.24). Catalysed by phosphoribosylanthranilate isomerase: CCO03_14310.
4. 1-(2-Carboxyphenylamino)-1-deoxy-D-ribulose 5-phosphate <=> Indoleglycerol phosphate. 1-(2-Carboxyphenylamino)-1-deoxy-D-ribulose 5-phosphate <=> Indoleglycerol phosphate + CO2 + H2O (R03508, EC 4.1.1.48). Catalysed by indole-3-glycerol phosphate synthase: trpC (CCO03_19245).
5. Indoleglycerol phosphate <=> L-Tryptophan. L-Serine + Indoleglycerol phosphate <=> L-Tryptophan + D-Glyceraldehyde 3-phosphate + H2O (R02722, EC 4.2.1.20). Catalysed by tryptophan synthase alpha chain: CCO03_14320, CCO03_03970; tryptophan synthase beta chain: CCO03_14315, CCO03_06675.

## Phenylalanine biosynthesis, chorismate => phenylpyruvate => phenylalanine (module M00024, complete in this genome)
1. Chorismate <=> Prephenate (R01715, EC 5.4.99.5). Catalysed by chorismate mutase / prephenate dehydratase: CCO03_17215.
2. Prephenate => Phenylpyruvate. Prephenate <=> Phenylpyruvate + H2O + CO2 (R01373, EC 4.2.1.51). Catalysed by chorismate mutase / prephenate dehydratase: CCO03_17215.
3. Phenylpyruvate <=> L-Phenylalanine. L-Phenylalanine + 2-Oxoglutarate <=> Phenylpyruvate + L-Glutamate (R00694, EC 2.6.1.57, 2.6.1.9). Catalysed by histidinol-phosphate aminotransferase: CCO03_12510, CCO03_14595, CCO03_15330; aromatic-amino-acid transaminase: CCO03_12470.

## Tyrosine biosynthesis, chorismate => HPP => tyrosine (module M00025, complete in this genome)
1. Chorismate <=> Prephenate. Reaction R01715 (CCO03_17215), as in step 1 of module M00024.
2. Prephenate <=> 3-(4-Hydroxyphenyl)pyruvate. Prephenate + NAD+ <=> 3-(4-Hydroxyphenyl)pyruvate + CO2 + NADH + H+ (R01728, EC 1.3.1.12). Catalysed by prephenate dehydrogenase: CCO03_17220.
3. 3-(4-Hydroxyphenyl)pyruvate <=> L-Tyrosine. L-Tyrosine + 2-Oxoglutarate <=> 3-(4-Hydroxyphenyl)pyruvate + L-Glutamate (R00734, EC 2.6.1.57, 2.6.1.9). Catalysed by histidinol-phosphate aminotransferase: CCO03_12510, CCO03_14595, CCO03_15330; aromatic-amino-acid transaminase: CCO03_12470.

## Further reactions
* Prephenate => L-Arogenate. Oxaloacetate + L-Arogenate <=> L-Aspartate + Prephenate (R01731, EC 2.6.1.57). Catalysed by aromatic-amino-acid transaminase: CCO03_12470.
* L-Arogenate => L-Phenylalanine. L-Arogenate <=> L-Phenylalanine + H2O + CO2 (R00691, EC 4.2.1.51). Catalysed by chorismate mutase / prephenate dehydratase: CCO03_17215.
* Chorismate => 3-Hydroxybenzoate. Chorismate <=> 3-Hydroxybenzoate + Pyruvate (R10597, EC 4.1.3.45). Catalysed by chorismate lyase / 3-hydroxybenzoate synthase: CCO03_04245.
* Indoleglycerol phosphate <=> Indole. Indoleglycerol phosphate <=> Indole + D-Glyceraldehyde 3-phosphate (R02340, EC 4.2.1.20). Catalysed by tryptophan synthase alpha chain: CCO03_14320, CCO03_03970; tryptophan synthase beta chain: CCO03_14315, CCO03_06675.
* Indole => L-Tryptophan. L-Serine + Indole <=> L-Tryptophan + H2O (R00674, EC 4.2.1.20). Catalysed by tryptophan synthase alpha chain: CCO03_14320, CCO03_03970; tryptophan synthase beta chain: CCO03_14315, CCO03_06675.
* L-Phenylalanine => L-Tyrosine. Tetrahydrobiopterin + L-Phenylalanine + Oxygen <=> Dihydrobiopterin + L-Tyrosine + H2O (R01795, EC 1.14.16.1). Catalysed by phenylalanine-4-hydroxylase: CCO03_05655.

## Modules complete in this genome
* Shikimate pathway, phosphoenolpyruvate + erythrose-4P => chorismate (M00022)
* Tryptophan biosynthesis, chorismate => tryptophan (M00023)
* Phenylalanine biosynthesis, chorismate => phenylpyruvate => phenylalanine (M00024)
* Tyrosine biosynthesis, chorismate => HPP => tyrosine (M00025)
